Caprolactam degradation in Nocardia asiatica NBRC 100129
Subsystem of 1206721.4 (emmamglass/ProbioticsAndWomensHealth), a genome-scale metabolic model of Nocardia asiatica NBRC 100129. It holds 6 reactions and 39 genes.
The model file names no subsystems; reactions are grouped by the subsystem or pathway that their identifiers have in BiGG, VMH, KEGG or MetaCyc, so a group may be only a fragment of its pathway.
Identifiers like scl:sce6836 are KEGG genes, often of other species, which seem to stand in for this genome's matching genes.

reaction | equation | compartment | EC | gene rule | PMID
rxn04023_c: N-cyclohexylformamide hydro-lyase | N-Cyclohexylformamide + H+ <=> Cyclohexyl isocyanide + H2O | cytosol | 4.2.1.103 | scl:sce6836 or dvm:DvMF_2562 or nbr:O3I_032080 or phh:AFB00_20095 or mfla:GO485_15950 or lrz:BJI69_17595 or tgr:Tgr7_1680 or lcp:LC55x_3361 or dko:I596_3290 | -
rxn01598_c: Cyclohexanone,Nadph:Oxygen Oxidoreductase (6-Hydroxylating 1,2-Lactonizing) | Cyclohexanone + NADPH + O2 + H+ => 2-Oxepanone + H2O + NADP | cytosol | 1.14.13.22 | mbb:BCG_1454c or mav:MAV_5119 or mfj:MFLOJ_28280 or mjd:JDM601_0116 or mter:4434518_00103 or aci:ACIAD2339 or scl:sce4944 | -
rxn02663_c: epsilon-Caprolactone lactonohydrolase | 2-Oxepanone + H2O => 6-Hydroxyhexanoate + H+ | cytosol | 3.1.1.-, 3.1.1.17 | slx:SLAV_32710 or psl:Psta_4204 or ncy:NOCYR_4197 or kphy:AOZ06_24390 or rub:GBA63_02210 or nsl:BOX37_12970 or lmoi:VV02_08280 or amv:ACMV_08050 or brc:BCCGELA001_30945 or hsw:Hsw_2878 or salj:SMD11_0990 or noz:DMB37_29945 or toy:FO059_13995 or noz:DMB37_14275 or lmoi:VV02_16325 or nbr:O3I_004575 or tpro:Ga0080559_TMP388 or hfr:G5S34_14865 | -
rxn04472_c: rxn04472 | 2-Hydroxycyclohexan-1-one + NADPH + O2 + H+ => 1-Oxa-2-oxo-3-hydroxycycloheptane + H2O + NADP | cytosol | 1.14.13.22 | mbb:BCG_1454c or mav:MAV_5119 or mfj:MFLOJ_28280 or mjd:JDM601_0116 or mter:4434518_00103 or aci:ACIAD2339 or scl:sce4944 | -
rxn04754_c: rxn04754 | Cyclohexane + NADH + O2 + H+ => Hexalin + H2O + NAD | cytosol | 1.14.15.- | nod:FOH10_03640 or gbr:Gbro_4212 or nno:NONO_c08910 or nfa:NFA_46180 | -
rxn01597_c: cyclohexanol:NAD+ oxidoreductase | Cyclohexanone + NADH + H+ <=> Hexalin + NAD | cytosol | 1.1.1.245, 1.1.1.90 | ag:BAC80215 | -

Genes: scl:sce6836, dvm:DvMF_2562, nbr:O3I_032080, phh:AFB00_20095, mfla:GO485_15950, lrz:BJI69_17595, tgr:Tgr7_1680, lcp:LC55x_3361, dko:I596_3290, slx:SLAV_32710, psl:Psta_4204, ncy:NOCYR_4197, kphy:AOZ06_24390, rub:GBA63_02210, nsl:BOX37_12970, lmoi:VV02_08280, amv:ACMV_08050, brc:BCCGELA001_30945, hsw:Hsw_2878, salj:SMD11_0990, noz:DMB37_29945, toy:FO059_13995, noz:DMB37_14275, lmoi:VV02_16325, nbr:O3I_004575, tpro:Ga0080559_TMP388, hfr:G5S34_14865, mbb:BCG_1454c, mav:MAV_5119, mfj:MFLOJ_28280, mjd:JDM601_0116, mter:4434518_00103, aci:ACIAD2339, scl:sce4944, nod:FOH10_03640, gbr:Gbro_4212, nno:NONO_c08910, nfa:NFA_46180, ag:BAC80215